S-adenosyl-L-methionine biosynthesis in Arenimonas donghaensis DSM 18148 = HO3-R19

Class: Amino-acid biosynthesis. Proteins placed by automatic annotation (unreviewed entries).

Sub-pathway: S-adenosyl-L-methionine from L-methionine
Step 1 of 1: methionine adenosyltransferase (EC 2.5.1.6). Genes: metK (N788_06910, A0A087MFW6)
  L-methionine + ATP + H2O = S-adenosyl-L-methionine + phosphate + diphosphate [RHEA:21080]
